Protein biosynthesis > translation elongation > eEF2 mRNA-translocation factor activity > regulatory eEF2 diphthamide-modification > diphthamide biosynthesis protein (DPH1)
Populus trichocarpa, MapMan bin assignment (PLAZA 5.0)

Identifier: 17.5.2.2.1
Parent bin: Protein biosynthesis > translation elongation > eEF2 mRNA-translocation factor activity > regulatory eEF2 diphthamide-modification

Genes assigned to this bin (1):
- LOC7491070 (uncharacterized LOC7491070)
